Organism: Synechococcus lacustris str. Tous. Proteins placed by automatic annotation (unreviewed entries).

Other members. Genes: C7K08_11600 (A0A2P7EBZ8)

Pathway: glycosylphosphatidylinositol-anchor biosynthesis (glycolipid biosynthesis) in Synechococcus lacustris str. Tous.
